all-trans-farnesol biosynthesis

Organism: Zea mays Oh7B
Source: MaizeGDB_E2P2_Oh7B E2P2 pathway table (computationally predicted pathway/genome database)

Identifier: PWY-6859
Synonyms: trans,trans-farnesol biosynthesis
Pathway class: Sesquiterpenoid Biosynthesis
Evidence in the reference record: computational

Summary (from the reference record of this pathway):
Background There is growing interest in biologically produced compounds with properties similar to petroleum-derived diesel. Isoprenoid compounds are suitable for direct substitution of diesel fuels or as additives to improve the cetane number of diesel blends (cetane number is a measurement of the combustion quality of of diesel fuels, it is analagous to the octane number for gasoline). Biodiesel has both disadvantages and advantages compared to petroleum diesel. The disadvantages include biodiesel having poorer cold weather characteristics, producing higher nitrous oxide emissions and a greater ability to oxidize. The advantages include biodiesel being derived from a renewable source, having a lower sulfur content and hence lower oxidized sulfur emissions, increased lubricity and lower carbon monoxide emssions. Isoprenoid compounds are derived from isopentenyl pyrophosphate (IPP) and dimethyl alleyl diphosphate (DMAPP). These two compounds can be derived from two distinct pathways: the mevalonate pathway I (MVA) and the methylerythritol phosphate pathway (MEP), also known as deoxyxylulose pathway. Energetically, the MVA pathway is more favorable than the MEP pathway as illustrated by the following stoichiometry: MVA pathway: 1.5 glucose ---> IPP + 4CO2 + 8 [H] MEP pathway: 1 glucose ---> 3 ATP + 2[H] ---> IPP + CO2 + ADP The MVA pathway does not require an input of ATP and generates protons which can be used to generate ATP. When engineering microbes to overproduce certain isoprenoid compounds, it is important to consider the energetics of these two pathways. About this Pathway "Isopentenyl diphosphate (IPP) and dimethylallyl diphosphate (DMAPP) are both derived from either the MVA or MEP pathways. These compounds are precursors to E,E farnesyl diphosphate, an intermediate in farnesol biosynthesis. Farnesol is a putative diesel fuel [PMID 16484724]. A soluble form of phosphatase was identified in Saccharomyces cerevisiae, which is capable of converting farnesyl diphosphate (FPP) to E,E-farnesol [PMID 16484724]. N-terminal sequence analysis of the purified FPP phosphatase revealed it was a truncated form of alkaline phosphatase, Pho8 lacking 62 amino acids from the N-terminus. FPP can also be converted to farnesane, another valuable diesel fuel, but this does not occur naturally in a biological system.

Reaction steps:
1. 3-methylbut-3-en-1-yl diphosphate <=> prenyl diphosphate (EC 5.3.3.2; IPPISOM-RXN)
   enzyme: isopentenyl-diphosphate Delta-isomerase, encoded by Zm00038ab195500, Zm00038ab294740, Zm00038ab331350, Zm00038ab357560
   follows step 2
2. prenyl diphosphate + 3-methylbut-3-en-1-yl diphosphate => geranyl diphosphate + diphosphate (EC 2.5.1.1; GPPSYN-RXN)
   enzyme: dimethylallyltranstransferase, encoded by Zm00038ab110060, Zm00038ab333180
3. geranyl diphosphate + 3-methylbut-3-en-1-yl diphosphate => (2E,6E)-farnesyl diphosphate + diphosphate (EC 2.5.1.10; FPPSYN-RXN)
   enzyme: (2E,6E)-farnesyl diphosphate synthase, encoded by Zm00038ab110060, Zm00038ab158590, Zm00038ab333180, Zm00038ab350680, Zm00038ab369620
4. (2E,6E)-farnesyl diphosphate + H2O => (2E,6E)-farnesol + diphosphate (EC 3.1.7.6; RXN-8617)
   no enzyme is linked to this step in the database

Genes (9): Zm00038ab195500, Zm00038ab294740, Zm00038ab331350, Zm00038ab357560, Zm00038ab110060, Zm00038ab333180, Zm00038ab158590, Zm00038ab350680, Zm00038ab369620
